A KEGG organism pathway
Organism: Chryseobacterium taklimakanense (Prokaryotes > Bacteria > Bacteroidota > Chryseobacterium)
Projected from a reference pathway through KEGG orthologs, so not all of it need apply to this organism.

Genes
- eno (4412677_01932): Enolase [K01689; EC 4.2.1.11]
- pnp (4412677_02499): Polyribonucleotide nucleotidyltransferase [K00962; EC 2.7.7.8]
- rhlE_1 (4412677_00058): ATP-dependent RNA helicase rhlE [K11927; EC 5.6.2.7]
- rhlE_2 (4412677_02549): ATP-dependent RNA helicase rhlE [K11927; EC 5.6.2.7]
- rnr (4412677_01648): Ribonuclease R [K12573; EC 3.1.13.1]
- cshA (4412677_02543): DEAD-box ATP-dependent RNA helicase CshA [K05592; EC 5.6.2.7]
- recQ_1 (4412677_00011): ATP-dependent DNA helicase recQ [K03654; EC 5.6.2.4]
- recQ_2 (4412677_01990): ATP-dependent DNA helicase recQ [K03654; EC 5.6.2.4]
- rho (4412677_01727): Transcription termination factor Rho [K03628]
- rny (4412677_02639): Ribonuclease Y [K18682; EC 3.1.-.-]
- pfkA (4412677_01158): 6-phosphofructokinase isozyme 1 [K00850; EC 2.7.1.11]
- dnaK (4412677_01045): Heat shock protein 70 [K04043]
- groL (4412677_01196): chaperonin GroEL [K04077; EC 5.6.1.7]
- ppk (4412677_02291): Polyphosphate kinase [K00937; EC 2.7.4.1]
- cca (4412677_00995): Multifunctional CCA protein [K00974; EC 2.7.7.72, 3.1.3.-, 3.1.4.-]

The pathway described above: RNA degradation - Chryseobacterium taklimakanense
KEGG pathway ctak03018
Class: Genetic Information Processing > Folding, sorting and degradation
